EMBL GEMs Bacillus fastidiosus NBRC 101226: Citric Acid Cycle
Organism: Bacillus fastidiosus NBRC 101226
9 reactions and 14 genes.
The model file names no subsystems; reactions are grouped by the subsystem or pathway that their identifiers have in BiGG, VMH, KEGG or MetaCyc, so a group may be only a fragment of its pathway.

reaction | equation | compartment | EC | gene rule | PMID
FUM: Fumarase | Fumarate + H2O <=> L-Malate | cytosol | 4.2.1.2 | fumC | -
MDH: Malate dehydrogenase | L-Malate + NAD+ <=> H+ + NADH + Oxaloacetate | cytosol | 1.1.1.37 | mdh | -
CS: Citrate synthase | Acetyl-CoA + H2O + Oxaloacetate => Citrate + CoA + H+ | cytosol | 2.3.3.3 | citZ | -
ACONT: Aconitase | Citrate <=> Isocitrate | cytosol | 4.2.1.3 | acnA | -
ICDHyr: Isocitrate dehydrogenase (NADP) | Isocitrate + NADP+ <=> 2-Oxoglutarate + CO2 + NADPH | cytosol | 1.1.1.42 | icd | -
AKGDH: 2-Oxogluterate dehydrogenase | 2-Oxoglutarate + CoA + NAD+ => CO2 + NADH + Succinyl-CoA | cytosol | 2.3.1.61 | lpdA and odhB and sucA | -
SUCOAS: Succinyl-CoA synthetase (ADP-forming) | ATP + CoA + Succinate <=> ADP + Phosphate + Succinyl-CoA | cytosol | 6.2.1.5 | sucC and sucD | -
OXGDC: 2 oxoglutarate decarboxylase | 2-Oxoglutarate + H+ => CO2 + Succinic semialdehyde | cytosol | 4.1.1.71 | menD | -
SUCD1: Succinate dehydrogenase | FADH2 + Fumarate => FAD + Succinate | cytosol | 1.3.5.1 | sdhB and sdhA and BFA01S_RS04990 | -